Organism: Thiospirillum jenense. Proteins placed by automatic annotation (unreviewed entries).

Sub-pathway: 1,4-dihydroxy-2-naphthoate from chorismate
Step 2 of 7: 2-succinyl-5-enolpyruvyl-6-hydroxy-3-cyclohexene-1-carboxylic-acid synthase (EC 2.2.1.9). Genes: menD (HUK38_03055, A0A839HD79)
  isochorismate + 2-oxoglutarate + H(+) = 5-enolpyruvoyl-6-hydroxy-2-succinyl-cyclohex-3-ene-1-carboxylate + CO2 [RHEA:25593]
Step 4 of 7: o-succinylbenzoate synthase (EC 4.2.1.113). Genes: menC (HUK38_13005, A0A839HF92)
  (1R,6R)-6-hydroxy-2-succinyl-cyclohexa-2,4-diene-1-carboxylate = 2-succinylbenzoate + H2O [RHEA:10196]
Step 6 of 7: 1,4-dihydroxy-2-naphthoyl-CoA synthase (EC 4.1.3.36). Genes: menB (HUK38_09080, A0A839HBK8)
  2-succinylbenzoyl-CoA + H(+) = 1,4-dihydroxy-2-naphthoyl-CoA + H2O [RHEA:26562]

Pathway: 1,4-dihydroxy-2-naphthoate biosynthesis (quinol/quinone metabolism) in Thiospirillum jenense.
